A KEGG organism pathway
Organism: Yersinia ruckeri YRB (Prokaryotes > Bacteria > Enterobacteria > Yersinia)
The steps and any description are KEGG's general ones. This genome's genes are matched to them by orthology.

Reactions:
* Propenoyl-CoA <=> 3-Hydroxypropionyl-CoA. 3-Hydroxypropionyl-CoA <=> Propenoyl-CoA + H2O (R03045, EC 4.2.1.17). Catalysed by 3-hydroxyacyl-CoA dehydrogenase / enoyl-CoA hydratase / 3-hydroxybutyryl-CoA epimerase: fadJ (BD65_900); 3-hydroxyacyl-CoA dehydrogenase / enoyl-CoA hydratase / 3-hydroxybutyryl-CoA epimerase / enoyl-CoA isomerase: fadB (BD65_1676).
* (Z)-But-2-ene-1,2,3-tricarboxylate <=> (2S,3R)-3-Hydroxybutane-1,2,3-tricarboxylate. (2S,3R)-3-Hydroxybutane-1,2,3-tricarboxylate <=> (Z)-But-2-ene-1,2,3-tricarboxylate + H2O (R04425, EC 4.2.1.99). Catalysed by aconitate hydratase 2 / 2-methylisocitrate dehydratase: acnB (BD65_2584); aconitate hydratase A / 2-methylisocitrate dehydratase: acnA (BD65_298).
* (2S,3R)-3-Hydroxybutane-1,2,3-tricarboxylate <=> Succinate. (2S,3R)-3-Hydroxybutane-1,2,3-tricarboxylate <=> Pyruvate + Succinate (R00409, EC 4.1.3.30). Catalysed by isocitrate/methylisocitrate lyase: aceA (BD65_1623).
* Propanoyl-CoA <=> Propionyladenylate. Propionyladenylate + CoA <=> AMP + Propanoyl-CoA (R00926, EC 6.2.1.1). Catalysed by acetyl-CoA synthetase: acs (BD65_2254).
* Propionyladenylate <=> Propanoate. ATP + Propanoate <=> Diphosphate + Propionyladenylate (R01354, EC 6.2.1.1). Catalysed by acetyl-CoA synthetase: acs.
* Propanoyl phosphate <=> Propanoyl-CoA. Propanoyl-CoA + Orthophosphate <=> Propanoyl phosphate + CoA (R00921, EC 2.3.1.8). Catalysed by phosphate acetyltransferase: pta (BD65_856).
* 2-Oxobutanoate <=> Propanoyl-CoA. 2-Oxobutanoate + CoA <=> Propanoyl-CoA + Formate (R06987, EC 2.3.1.54). Catalysed by formate C-acetyltransferase: pflB (BD65_1332), pflB (BD65_3237).
* Enzyme N6-(dihydrolipoyl)lysine => Enzyme N6-(lipoyl)lysine. Enzyme N6-(dihydrolipoyl)lysine + NAD+ <=> Enzyme N6-(lipoyl)lysine + NADH + H+ (R07618, EC 1.8.1.4). Catalysed by dihydrolipoyl dehydrogenase: BD65_1813, lpdA (BD65_2582).
* Propanoate <=> Propanoyl phosphate. ATP + Propanoate <=> ADP + Propanoyl phosphate (R01353, EC 2.7.2.1, 2.7.2.15). Catalysed by acetate kinase: ackA (BD65_855); propionate kinase: ackA (BD65_1333).
* Propenoyl-CoA => Propanoyl-CoA. Propanoyl-CoA + NADP+ <=> Propenoyl-CoA + NADPH + H+ (R00919, EC 1.3.1.-). Catalysed by acrylyl-CoA reductase (NADPH): BD65_1550.
* Acetyl-CoA => Malonyl-CoA. ATP + Acetyl-CoA + HCO3- <=> ADP + Orthophosphate + Malonyl-CoA (R00742, EC 6.4.1.2). Catalysed by acetyl-CoA carboxylase, biotin carboxylase subunit: accC (BD65_1555); acetyl-CoA carboxylase carboxyl transferase subunit alpha: accA (BD65_1179); acetyl-CoA carboxylase carboxyl transferase subunit beta: accD (BD65_875); acetyl-CoA carboxylase biotin carboxyl carrier protein: accB (BD65_1554).
* Succinate <=> Succinyl-CoA. ATP + Succinate + CoA <=> ADP + Orthophosphate + Succinyl-CoA (R00405, EC 6.2.1.5). Catalysed by succinyl-CoA synthetase alpha subunit: sucD (BD65_3034); succinyl-CoA synthetase beta subunit: sucC (BD65_3033).
* Glycerone phosphate => Methylglyoxal. Glycerone phosphate <=> Methylglyoxal + Orthophosphate (R01016, EC 4.2.3.3). Catalysed by methylglyoxal synthase: mgsA (BD65_20).
* Methylglyoxal => Hydroxyacetone. Methylglyoxal + NADPH + H+ <=> Hydroxyacetone + NADP+ (R02528, EC 1.1.1.-). Catalysed by NADP-dependent alcohol dehydrogenase: BD65_1372.
* Hydroxyacetone => Propane-1,2-diol. Propane-1,2-diol + NAD+ <=> Hydroxyacetone + NADH + H+ (R10717, EC 1.1.1.6). Catalysed by glycerol dehydrogenase: dhaD (BD65_2456).
* (S)-Lactaldehyde <=> Methylglyoxal. (S)-Lactaldehyde + NAD+ <=> Methylglyoxal + NADH + H+ (R10715, EC 1.1.1.6). Catalysed by glycerol dehydrogenase: dhaD.

Compounds on the reference map, across all species:
Acetyl-CoA; Succinate; Thiamin diphosphate; Malonyl-CoA; Succinyl-CoA; beta-Alanine; Propanoyl-CoA; 2-Oxobutanoate; Glycerone phosphate; Propanoate; (S)-Lactate; 3-Oxopropanoate; (S)-Lactaldehyde; Propanal; Acrylic acid; Methylglyoxal; Propane-1,2-diol; (S)-Methylmalonyl-CoA; Propynoate; Lactoyl-CoA; Propenoyl-CoA; 3-Hydroxypropanoate; (R)-Methylmalonyl-CoA; Methylmalonate; 2-Methylcitrate; beta-Alanyl-CoA; Propanoyl phosphate; (Z)-But-2-ene-1,2,3-tricarboxylate; (2S,3R)-3-Hydroxybutane-1,2,3-tricarboxylate; Hydroxyacetone; 3-Hydroxypropionyl-CoA; Propane-1-ol; Propionyladenylate; 2-Hydroxybutanoic acid; 3-Oxopropionyl-CoA; (S)-Methylmalonate semialdehyde; Enzyme N6-(lipoyl)lysine; Enzyme N6-(dihydrolipoyl)lysine; 2-(alpha-Hydroxypropyl)thiamine diphosphate; Enzyme N6-(S-propyldihydrolipoyl)lysine; 2-Methyl-trans-aconitate

The pathway described above: Propanoate metabolism - Yersinia ruckeri YRB
KEGG pathway yru00640
Class: Metabolism > Carbohydrate metabolism

Related pathways:
* Glycolysis / Gluconeogenesis; Citrate cycle (TCA cycle); Glycine, serine and threonine metabolism; Cysteine and methionine metabolism; Valine, leucine and isoleucine degradation; beta-Alanine metabolism; Pyruvate metabolism; C5-Branched dibasic acid metabolism; Pantothenate and CoA biosynthesis
